Organism: Natrinema ejinorense. Proteins placed by automatic annotation (unreviewed entries).

Sub-pathway: L-ornithine and urea from L-arginine
Step 1 of 1: arginase (EC 3.5.3.1). Genes: rocF (CP557_19675, A0A2A5QQC1), rocF (CP557_10800, A0A2A5QW44)
  L-arginine + H2O = urea + L-ornithine [RHEA:20569]

Pathway: urea cycle (nitrogen metabolism) in Natrinema ejinorense.
